# Mycolic acid biosynthesis - Roseibium algicola
KEGG pathway lagg00074
Organism: Roseibium algicola (Prokaryotes > Bacteria > Alphaproteobacteria > Roseibium)
Projected from a reference pathway through KEGG orthologs, so not all of it need apply to this organism.
Class: Metabolism > Lipid metabolism

[Reactions]
  Malonyl-CoA + Acyl-carrier protein => Malonyl-[acyl-carrier protein]. Malonyl-CoA + Acyl-carrier protein <=> CoA + Malonyl-[acyl-carrier protein] (R01626, EC 2.3.1.39). Catalysed by [acyl-carrier-protein] S-malonyltransferase: B0E33_00670.
  Apo-[acyl-carrier protein] => Acyl-carrier protein. CoA + Apo-[acyl-carrier protein] <=> Adenosine 3',5'-bisphosphate + Acyl-carrier protein (R01625, EC 2.7.8.7). Catalysed by holo-[acyl-carrier protein] synthase: B0E33_01905.

[Other genes on the map]
  B0E33_00660: acyl carrier protein [K02078]
